3',5'-cyclic AMP degradation in Peromyscus maniculatus bairdii

Class: Purine metabolism. Proteins placed by automatic annotation (unreviewed entries).

Sub-pathway: AMP from 3',5'-cyclic AMP
Step 1 of 1: 3',5'-cyclic-AMP phosphodiesterase (EC 3.1.4.53). Genes: Pde4d (A0A6I9LD93), Pde4b (A0A6I9LRP6), Pde4a (A0A6I9M3R5), Pde8b (A0A6J0DSK2)
  3',5'-cyclic AMP + H2O = AMP + H(+) [RHEA:25277]

Not placed at a step:
Other members. Genes: Pde8a (A0A6I9KY54), Pde8b (A0A8C8U6X5)
